EMBL GEMs Mycobacterium asiaticum DSM 44297: Transport
Organism: Mycobacterium asiaticum DSM 44297
65 reactions and 40 genes.
The model file names no subsystems; reactions are grouped by the subsystem or pathway that their identifiers have in BiGG, VMH, KEGG or MetaCyc, so a group may be only a fragment of its pathway.

1. 2 Phosphoglycolate transport inout via proton symport
   H+ [extracellular space] + 2-Phosphoglycolate [extracellular space] <-> 2-Phosphoglycolate [cytosol] + H+ [cytosol]

2. 4-hydroxy-L-threonine transport
   4-Hydroxy-L-threonine [extracellular space] <-> 4-Hydroxy-L-threonine [periplasm]

3. L arabinitol transport via passive diffusion
   L Arabinitol [extracellular space] <-> L Arabinitol [cytosol]

4. ACYSBMNt
   Acetyl-cystine-bimane [cytosol] <-> Acetyl-cystine-bimane [extracellular space]

5. L asparagine reversible transport via proton symport
   L-Asparagine [extracellular space] + H+ [extracellular space] <-> L-Asparagine [cytosol] + H+ [cytosol]
   Genes: BST16_RS22295

6. Beta Alanine transport in via proton symport
   Beta-Alanine [extracellular space] + H+ [extracellular space] -> Beta-Alanine [cytosol] + H+ [cytosol]
   Genes: BST16_RS06370

7. BMNt
   Bimane [cytosol] <-> Bimane [extracellular space]

8. Butanesulfonate transport via ABC system
   ATP [cytosol] + H2O [cytosol] + Butanesulfonate [extracellular space] -> ADP [cytosol] + H+ [cytosol] + Phosphate [cytosol] + Butanesulfonate [cytosol]

9. Cadminum transport out via antiport
   Cadmium [cytosol] + H+ [extracellular space] + Potassium [extracellular space] -> H+ [cytosol] + Potassium [cytosol] + Cadmium [extracellular space]
   Genes: BST16_RS22115

10. Oligo-cellulose (6) transport via ABC system
   ATP [cytosol] + H2O [cytosol] + Cellulose (n=6 repeating units) [extracellular space] -> ADP [cytosol] + H+ [cytosol] + Phosphate [cytosol] + Cellulose (n=6 repeating units) [cytosol]

11. Choline transport via ABC system
   ATP [cytosol] + H2O [cytosol] + Choline [extracellular space] -> ADP [cytosol] + Choline [cytosol] + H+ [cytosol] + Phosphate [cytosol]
   Genes: BST16_RS04005 and BST16_RS04010 and BST16_RS04015 and BST16_RS04020

12. Choline sulfate transport in via ABC system
   ATP [cytosol] + H2O [cytosol] + Choline sulfate [extracellular space] -> ADP [cytosol] + H+ [cytosol] + Phosphate [cytosol] + Choline sulfate [cytosol]

13. Cobalt (Co+2) transport via diffusion (extracellular to cytoplasm)
   Co2+ [cytosol] <-> Co2+ [extracellular space]
   Genes: WP_036360648.1

14. L-carnitine transport via ABC system
   ATP [cytosol] + H2O [cytosol] + L-Carnitine [extracellular space] -> ADP [cytosol] + L-Carnitine [cytosol] + H+ [cytosol] + Phosphate [cytosol]
   Genes: BST16_RS04005 and BST16_RS04010 and BST16_RS04015 and BST16_RS04020

15. Cys Gly transport in via symport
   Cys-Gly [extracellular space] + H+ [extracellular space] -> Cys-Gly [cytosol] + H+ [cytosol]

16. Cytidine transport in via proton symport
   Cytidine [extracellular space] + H+ [extracellular space] -> Cytidine [cytosol] + H+ [cytosol]

17. D-alanine transport via proton symport
   D-Alanine [extracellular space] + H+ [extracellular space] <-> D-Alanine [cytosol] + H+ [cytosol]
   Genes: BST16_RS15540

18. D-serine transport via proton symport
   H+ [extracellular space] + D-Serine [extracellular space] <-> H+ [cytosol] + D-Serine [cytosol]
   Genes: BST16_RS15540

19. Ethanesulfonate transport via ABC system
   ATP [cytosol] + H2O [cytosol] + Ethanesulfonate [extracellular space] -> ADP [cytosol] + H+ [cytosol] + Phosphate [cytosol] + Ethanesulfonate [cytosol]

20. Iron (II) transport via ABC system
   ATP [cytosol] + H2O [cytosol] + Fe2+ [extracellular space] -> ADP [cytosol] + Fe2+ [cytosol] + H+ [cytosol] + Phosphate [cytosol]
   Genes: era or (BST16_RS11325 and BST16_RS11320)

21. Iron (III) transport via ABC system, EC 3.6.3.30
   ATP [cytosol] + H2O [cytosol] + Fe3+ [extracellular space] -> ADP [cytosol] + Fe3+ [cytosol] + H+ [cytosol] + Phosphate [cytosol]
   Genes: BST16_RS11325 and BST16_RS11320

22. Folate transport via proton simport
   H+ [extracellular space] + Folate [extracellular space] <-> H+ [cytosol] + Folate [cytosol]

23. D galactose transport in via proton symport
   D-Galactose [extracellular space] + H+ [extracellular space] -> D-Galactose [cytosol] + H+ [cytosol]
   Genes: WP_099050988.1

24. D-galacturonate transport via proton symport, reversible
   D-Galacturonate [extracellular space] + H+ [extracellular space] <-> D-Galacturonate [cytosol] + H+ [cytosol]
   Genes: BST16_RS26610

25. D-glucose transport via ABC system, EC 3.6.3.17
   ATP [cytosol] + H2O [cytosol] + D-Glucose [extracellular space] -> ADP [cytosol] + D-Glucose [cytosol] + H+ [cytosol] + Phosphate [cytosol]
   Genes: BST16_RS27070 and BST16_RS27065 and WP_080696928.1

26. D-glucuronate transport via proton symport, reversible
   D-Glucuronate [extracellular space] + H+ [extracellular space] <-> D-Glucuronate [cytosol] + H+ [cytosol]
   Genes: BST16_RS26610

27. Glucan transport via ATP transporter
   ATP [cytosol] + H2O [cytosol] + Beta-1,3/1,4-glucan (Barley, n=6, Glc beta1->3,4 Glc) [extracellular space] -> ADP [cytosol] + H+ [cytosol] + Phosphate [cytosol] + Beta-1,3/1,4-glucan (Barley, n=6, Glc beta1->3,4 Glc) [cytosol]

28. Glucan transport via ATP transporter
   ATP [cytosol] + H2O [cytosol] + Beta-1,3/1,4-glucan (Barley, n=4, Glc beta1->3,4 Glc) [extracellular space] -> ADP [cytosol] + H+ [cytosol] + Phosphate [cytosol] + Beta-1,3/1,4-glucan (Barley, n=4, Glc beta1->3,4 Glc) [cytosol]

29. Glycine betaine transport via ABC system
   ATP [cytosol] + H2O [cytosol] + Glycine betaine [extracellular space] -> ADP [cytosol] + Glycine betaine [cytosol] + H+ [cytosol] + Phosphate [cytosol]
   Genes: BST16_RS04005 and BST16_RS04010 and BST16_RS04015 and BST16_RS04020

30. Glycine betaine transport via proton symport, reversible
   Glycine betaine [extracellular space] + H+ [extracellular space] <-> Glycine betaine [cytosol] + H+ [cytosol]

31. Sn-Glycerol 3-phosphate transport via ABC system, EC 3.6.3.20
   ATP [cytosol] + H2O [cytosol] + Glycerol 3-phosphate [extracellular space] -> ADP [cytosol] + Glycerol 3-phosphate [cytosol] + H+ [cytosol] + Phosphate [cytosol]
   Genes: BST16_RS08000 and BST16_RS08005 and BST16_RS08010 and BST16_RS08015

32. Hexanesulfonate transport via ABC system
   ATP [cytosol] + H2O [cytosol] + Hexanesulfonate [extracellular space] -> ADP [cytosol] + H+ [cytosol] + Phosphate [cytosol] + Hexanesulfonate [cytosol]

33. Indoleacetaldehyde transport  extracellular
   Indole 3 acetaldehyde [cytosol] <-> Indole 3 acetaldehyde [extracellular space]

34. Inositol transport in via proton symport
   H+ [extracellular space] + Myo-Inositol [extracellular space] <-> H+ [cytosol] + Myo-Inositol [cytosol]
   Genes: WP_080696788.1

35. Isethionate transport via ABC system
   ATP [cytosol] + H2O [cytosol] + Isethionate [extracellular space] -> ADP [cytosol] + H+ [cytosol] + Phosphate [cytosol] + Isethionate [cytosol]

36. Potassium ABC transporter, EC 3.6.3.12
   ATP [cytosol] + H2O [cytosol] + Potassium [extracellular space] -> ADP [cytosol] + H+ [cytosol] + Potassium [cytosol] + Phosphate [cytosol]
   Genes: kdpA and BST16_RS19895 and WP_080697167.1

37. Lactose transport via ABC system (import)
   ATP [cytosol] + H2O [cytosol] + Lactose [extracellular space] -> ADP [cytosol] + H+ [cytosol] + Lactose [cytosol] + Phosphate [cytosol]
   Genes: BST16_RS07915 and BST16_RS07910 and BST16_RS07905

38. L LACt3
   L-Lactate [cytosol] + H+ [extracellular space] -> H+ [cytosol] + L-Lactate [extracellular space]
   Genes: BST16_RS06985

39. Laminoribiose transport via ABC-transporter
   ATP [cytosol] + H2O [cytosol] + Laminaribiose [extracellular space] -> ADP [cytosol] + H+ [cytosol] + Phosphate [cytosol] + Laminaribiose [cytosol]

40. Maltose transport via ABC system, EC 3.6.3.19
   ATP [cytosol] + H2O [cytosol] + Maltose [extracellular space] -> ADP [cytosol] + H+ [cytosol] + Maltose [cytosol] + Phosphate [cytosol]
   Genes: BST16_RS27070 and BST16_RS27065 and WP_080696928.1

41. MALTHPabc
   ATP [cytosol] + H2O [cytosol] + Maltoheptaose [extracellular space] -> ADP [cytosol] + H+ [cytosol] + Maltoheptaose [cytosol] + Phosphate [cytosol]
   Genes: BST16_RS27070 and BST16_RS27065 and WP_080696928.1

42. Magnesium transport in/out via permease (no H+)
   Magnesium [extracellular space] -> Magnesium [cytosol]
   Genes: WP_036360648.1

43. Manganese transport in via proton symport
   H+ [extracellular space] + Mn2+ [extracellular space] -> H+ [cytosol] + Mn2+ [cytosol]
   Genes: BST16_RS16400 or WP_036364466.1

44. Nickel transport via ABC system, EC 3.6.3.24
   ATP [cytosol] + H2O [cytosol] + Nickel [extracellular space] -> ADP [cytosol] + H+ [cytosol] + Nickel [cytosol] + Phosphate [cytosol]
   Genes: WP_080696731.1

45. O-antigen unit (O5) translocase
   H+ [periplasm] + Undecaprenyl diphosphate galactose-rhamnose-mannose-abequose-acetyl [cytosol] -> H+ [cytosol] + Undecaprenyl diphosphate galactose-rhamnose-mannose-abequose-acetyl [periplasm]

46. O-antigen unit (O5) translocase
   Undecaprenyl diphosphate galactose-rhamnose-mannose-abequose-acetyl [periplasm] -> Undecaprenyl diphosphate galactose-rhamnose-mannose-abequose-acetyl [extracellular space]

47. Pdima translocase
   Phthiocerol dimycocerosate A (Mtb) [cytosol] -> Phthiocerol dimycocerosate A (Mtb) [extracellular space]
   Genes: BST16_RS27795

48. Phosphate transport via ABC system, EC 3.6.3.27
   ATP [cytosol] + H2O [cytosol] + Phosphate [extracellular space] -> ADP [cytosol] + H+ [cytosol] + 2 Phosphate [cytosol]
   Genes: pstB

49. L-proline transport via ABC system
   ATP [cytosol] + H2O [cytosol] + L-Proline [extracellular space] -> ADP [cytosol] + H+ [cytosol] + Phosphate [cytosol] + L-Proline [cytosol]
   Genes: BST16_RS04005 and BST16_RS04010 and BST16_RS04015 and BST16_RS04020

50. D-ribose transport via ABC system, EC 3.6.3.17
   ATP [cytosol] + H2O [cytosol] + D-Ribose [extracellular space] -> ADP [cytosol] + H+ [cytosol] + Phosphate [cytosol] + D-Ribose [cytosol]
   Genes: BST16_RS27070 and BST16_RS27065 and WP_080696928.1

51. L serine reversible transport via proton symport
   H+ [extracellular space] + L-Serine [extracellular space] <-> H+ [cytosol] + L-Serine [cytosol]
   Genes: BST16_RS15540

52. SKMt2
   H+ [extracellular space] + Shikimate [extracellular space] <-> H+ [cytosol] + Shikimate [cytosol]
   Genes: BST16_RS24255

53. Sulfur diffusion
   Sulfur [extracellular space] <-> Sulfur [cytosol]
   Genes: none (spontaneous)

54. Sulfoacetate transport via ABC system
   ATP [cytosol] + H2O [cytosol] + Sulfoacetate [extracellular space] -> ADP [cytosol] + H+ [cytosol] + Phosphate [cytosol] + Sulfoacetate [cytosol]

55. Sulfate transport via ABC system, EC 3.6.3.25
   ATP [cytosol] + H2O [cytosol] + Sulfate [extracellular space] -> ADP [cytosol] + H+ [cytosol] + Phosphate [cytosol] + Sulfate [cytosol]
   Genes: cysT and cysW and BST16_RS14505 and WP_099051082.1

56. Trehalose  transport via ABC system
   ATP [cytosol] + H2O [cytosol] + Trehalose [extracellular space] -> ADP [cytosol] + H+ [cytosol] + Phosphate [cytosol] + Trehalose [cytosol]
   Genes: BST16_RS27070 and BST16_RS27065 and WP_080696928.1

57. Thiosulfate transport via ABC system, EC 3.6.3.25
   ATP [cytosol] + H2O [cytosol] + Thiosulfate [extracellular space] -> ADP [cytosol] + H+ [cytosol] + Phosphate [cytosol] + Thiosulfate [cytosol]
   Genes: cysT and cysW and BST16_RS14505 and WP_099051082.1

58. Xylotriose ABC transport
   ATP [cytosol] + H2O [cytosol] + Xylotriose [extracellular space] -> ADP [cytosol] + H+ [cytosol] + Phosphate [cytosol] + Xylotriose [cytosol]

59. D-xylose transport via ABC system
   ATP [cytosol] + H2O [cytosol] + D-Xylose [extracellular space] -> ADP [cytosol] + H+ [cytosol] + Phosphate [cytosol] + D-Xylose [cytosol]
   Genes: BST16_RS27070 and BST16_RS27065 and WP_080696928.1

60. Xylobiose ABC transport
   ATP [cytosol] + H2O [cytosol] + Xylobiose [extracellular space] -> ADP [cytosol] + H+ [cytosol] + Phosphate [cytosol] + Xylobiose [cytosol]

61. D-xylose transport in via proton symport
   H+ [extracellular space] + D-Xylose [extracellular space] -> H+ [cytosol] + D-Xylose [cytosol]
   Genes: WP_080696788.1

62. Copper transport via ABC system, EC 3.6.3.4
   ATP [cytosol] + H2O [cytosol] + Cu2+ [extracellular space] -> ADP [cytosol] + Cu2+ [cytosol] + H+ [cytosol] + Phosphate [cytosol]
   Genes: BST16_RS10750

63. Copper export via ATPase, EC 3.6.3.4
   ATP [cytosol] + Cu2+ [cytosol] + H2O [cytosol] -> ADP [cytosol] + H+ [cytosol] + Phosphate [cytosol] + Cu2+ [extracellular space]
   Genes: BST16_RS10750

64. Zinc transport out via antiport
   Zinc [cytosol] + H+ [extracellular space] + Potassium [extracellular space] -> H+ [cytosol] + Potassium [cytosol] + Zinc [extracellular space]
   Genes: BST16_RS22115

65. Zinc transport via ABC system, EC 3.6.3.5
   ATP [cytosol] + H2O [cytosol] + Zinc [extracellular space] -> ADP [cytosol] + H+ [cytosol] + Phosphate [cytosol] + Zinc [cytosol]